Organism: Salvia bowleyana
Source: MapMan bin assignment (PLAZA 5.0)

Genes assigned to this bin (2):
- SalBow6G2799
- SalBow1G3870

MapMan bin: Protein modification > targeting peptide maturation > mitochondrion > MPP mitochondrial signal peptidase heterodimer > subunit alpha
Identifier: 18.11.2.2.1
Parent bin: Protein modification > targeting peptide maturation > mitochondrion > MPP mitochondrial signal peptidase heterodimer
